A KEGG organism pathway
Organism: Oceanobacillus jeddahense (Prokaryotes > Bacteria > Bacilli > Oceanobacillus)
Derived from the reference map by orthology, which does not show that the pathway is active here.
Only part of this genome's gene assignments is listed here.

[Reactions]
* Phosphonoacetaldehyde => Acetaldehyde. Phosphonoacetaldehyde + H2O <=> Acetaldehyde + Orthophosphate (R00747, EC 3.11.1.1). Catalysed by phosphonoacetaldehyde hydrolase: NP439_23790.
* 2-Aminoethylphosphonate => Phosphonoacetaldehyde. 2-Aminoethylphosphonate + Pyruvate <=> Phosphonoacetaldehyde + L-Alanine (R04152, EC 2.6.1.37). Catalysed by 2-aminoethylphosphonate-pyruvate transaminase: phnW (NP439_23795).

Name of this pathway: Phosphonate and phosphinate metabolism - Oceanobacillus jeddahense
KEGG pathway ojd00440
Class: Metabolism > Metabolism of other amino acids
